Gluconeogenesis in Methylomicrobium album BG8

Class: Carbohydrate biosynthesis. Proteins placed by automatic annotation (unreviewed entries).

Member: pyruvate, water dikinase (EC 2.7.9.2). Genes: Metal_1668 (H8GM82)
  pyruvate + ATP + H2O = phosphoenolpyruvate + AMP + phosphate + 2 H(+) [RHEA:11364]
Member: glucose-6-phosphate isomerase (EC 5.3.1.9). Genes: pgi (Metal_3213, H8GPD8), pgi (Metal_0851, H8GR21)
  alpha-D-glucose 6-phosphate = beta-D-fructose 6-phosphate [RHEA:11816]
Member: triose-phosphate isomerase (EC 5.3.1.1). Genes: tpiA (Metal_2141, H8GR67)
  D-glyceraldehyde 3-phosphate = dihydroxyacetone phosphate [RHEA:18585]
